Zbtb45
Organism: Rattus norvegicus (translated from human by orthology)
Evidence: text mining, prediction, high-throughput screens or automatic expansion of pathway diagrams; not curated as such by hand
Identifier: D4A1A3

Text-mined or predicted regulation:
1. Transcription factors without a cited paper, each regulates transcription of Zbtb45: A0A8I5ZMQ8 [ENCODE-proximal, PAZAR, DoRothEA confidence D]; A6JL60, Rad21 [ENCODE-proximal]; E2f4 [HOCOMOCO, JASPAR, PAZAR, DoRothEA confidence C]; Esr1, Ets1, Foxp1, Hnf4a, Tfap2c [PAZAR, DoRothEA confidence D]; Klf1, Sox9 [ReMap, DoRothEA confidence D]; Tfdp1 [HOCOMOCO, ReMap, DoRothEA confidence C]